Protein glycosylation in Cohnella abietis

Class: Protein modification. Proteins placed by automatic annotation (unreviewed entries).

Other members. Genes: KCTCHS21_34600 (A0A3T1D7K8), KCTCHS21_46950 (A0A3T1DAZ2)
